Organism: Anaerobacterium chartisolvens. Proteins placed by automatic annotation (unreviewed entries).

Sub-pathway: UMP from uracil
Step 1 of 1: uracil phosphoribosyltransferase (EC 2.4.2.9). Genes: upp (DFR58_11553, A0A369AY36)
  UMP + diphosphate = 5-phospho-alpha-D-ribose 1-diphosphate + uracil [RHEA:13017]

Pathway: UMP biosynthesis via salvage pathway (pyrimidine metabolism) in Anaerobacterium chartisolvens.
